Organism: Populus trichocarpa
Source: MapMan bin assignment (PLAZA 5.0)

Genes assigned to this bin (1):
- LOC7480701 (general transcription and DNA repair factor IIH helicase subunit XPD)

MapMan bin: DNA damage response > nucleotide excision repair (NER) > multi-functional TFIIh complex > core module > subunit XPD
Identifier: 14.6.3.2.1
Parent bin: DNA damage response > nucleotide excision repair (NER) > multi-functional TFIIh complex > core module
